Nitrotoluene degradation - Bradyrhizobium betae
KEGG pathway bbet00633
Organism: Bradyrhizobium betae (Prokaryotes > Bacteria > Alphaproteobacteria > Bradyrhizobium)
Projected from a reference pathway through KEGG orthologs, so not all of it need apply to this organism.
Class: Metabolism > Xenobiotics biodegradation and metabolism

[Reactions]
  Trinitrotoluene => 4-Hydroxylamino-2,6-dinitrotoluene. Trinitrotoluene + 2 NADPH + 2 H+ <=> 4-Hydroxylamino-2,6-dinitrotoluene + 2 NADP+ + H2O (R08014, EC 1.-.-.-). Catalysed by N-ethylmaleimide reductase: F8237_07710, F8237_10675.
  Trinitrotoluene => 4-Hydroxylamino-2,6-dinitrotoluene. Trinitrotoluene + 2 NADH + 2 H+ <=> 4-Hydroxylamino-2,6-dinitrotoluene + 2 NAD+ + H2O (R08017, EC 1.-.-.-). Catalysed by N-ethylmaleimide reductase: F8237_07710, F8237_10675.
  Trinitrotoluene => 2-Hydroxylamino-4,6-dinitrotoluene. Trinitrotoluene + 2 NADH + 2 H+ <=> 2-Hydroxylamino-4,6-dinitrotoluene + 2 NAD+ + H2O (R08042, EC 1.-.-.-). Catalysed by N-ethylmaleimide reductase: F8237_07710, F8237_10675.
